One carbon pool by folate - Crocosphaera watsonii
KEGG pathway cwa00670
Organism: Crocosphaera watsonii (Prokaryotes > Bacteria > Cyanobacteriota > Crocosphaera)
Genes are placed on KEGG's reference pathway by orthology. The organism may not use every step.
Class: Metabolism > Metabolism of cofactors and vitamins

## C1-unit interconversion, prokaryotes (module M00140, partly present)
(1) Tetrahydrofolate <=> 5,10-Methylenetetrahydrofolate. 5,10-Methylenetetrahydrofolate + Glycine + H2O <=> Tetrahydrofolate + L-Serine (R00945, EC 2.1.2.1). Catalysed by glycine hydroxymethyltransferase: CwatDRAFT_5077.
(2) 5,10-Methylenetetrahydrofolate <=> 5,10-Methenyltetrahydrofolate. 5,10-Methylenetetrahydrofolate + NADP+ <=> 5,10-Methenyltetrahydrofolate + NADPH (R01220, EC 1.5.1.5). Catalysed by methylenetetrahydrofolate dehydrogenase (NADP+) / methenyltetrahydrofolate cyclohydrolase: CwatDRAFT_5626.
(3) 5,10-Methenyltetrahydrofolate <=> 10-Formyltetrahydrofolate. 5,10-Methenyltetrahydrofolate + H2O <=> 10-Formyltetrahydrofolate + H+ (R01655, EC 3.5.4.9). Catalysed by methylenetetrahydrofolate dehydrogenase (NADP+) / methenyltetrahydrofolate cyclohydrolase: CwatDRAFT_5626.
(4) 10-Formyltetrahydrofolate <=> Tetrahydrofolate. Reaction R00943. No gene is listed for this step.

## Methionine degradation (module M00035, partly present)
(1) L-Methionine => S-Adenosyl-L-methionine. Orthophosphate + Diphosphate + S-Adenosyl-L-methionine <=> ATP + L-Methionine + H2O (R00177, EC 2.5.1.6). Catalysed by S-adenosylmethionine synthetase: CwatDRAFT_5852.
(2) S-Adenosyl-L-methionine => S-Adenosyl-L-homocysteine. S-Adenosyl-L-methionine + DNA cytosine <=> S-Adenosyl-L-homocysteine + 5-Methylcytosine in DNA (R04858, EC 2.1.1.37). Catalysed by DNA (cytosine-5)-methyltransferase 1: CwatDRAFT_0847, CwatDRAFT_1640, CwatDRAFT_1784, CwatDRAFT_2014, CwatDRAFT_3872, CwatDRAFT_4184, CwatDRAFT_6562.
(3) S-Adenosyl-L-homocysteine => L-Homocysteine. S-Adenosyl-L-homocysteine + H2O <=> Adenosine + L-Homocysteine (R00192, EC 3.13.2.1). Catalysed by adenosylhomocysteinase: CwatDRAFT_5181.
(4) L-Serine + L-Homocysteine => L-Cystathionine. Reaction R01290. No gene is listed for this step.

## Further reactions
  5-Methyltetrahydrofolate <=> Tetrahydrofolate. 5-Methyltetrahydrofolate + L-Homocysteine <=> Tetrahydrofolate + L-Methionine (R00946, EC 2.1.1.13). Catalysed by 5-methyltetrahydrofolate--homocysteine methyltransferase: CwatDRAFT_4245.
  Tetrahydrofolate <=> 5,10-Methylenetetrahydrofolate. [Protein]-S8-aminomethyldihydrolipoyllysine + Tetrahydrofolate <=> Dihydrolipoylprotein + 5,10-Methylenetetrahydrofolate + Ammonia (R04125, EC 2.1.2.10). Catalysed by glycine cleavage system T protein (aminomethyltransferase): CwatDRAFT_1664.
  5,10-Methylenetetrahydrofolate <=> Dihydrofolate. dUMP + 5,10-Methylenetetrahydrofolate <=> Dihydrofolate + dTMP (R02101, EC 2.1.1.45). Catalysed by thymidylate synthase: CwatDRAFT_4064.
  5,10-Methylenetetrahydrofolate => 5-Methyltetrahydrofolate. 5-Methyltetrahydrofolate + NAD+ <=> 5,10-Methylenetetrahydrofolate + NADH + H+ (R07168, EC 1.5.1.54). Catalysed by methylenetetrahydrofolate reductase (NADH): CwatDRAFT_5476.
  5,10-Methenyltetrahydrofolate => Folinic acid. Folinic acid <=> 5,10-Methenyltetrahydrofolate + H2O (R02300, EC 2.1.2.10). Catalysed by glycine cleavage system T protein (aminomethyltransferase): CwatDRAFT_1664.
  Folinic acid => 5,10-Methenyltetrahydrofolate. ATP + Folinic acid + H+ <=> ADP + Orthophosphate + 5,10-Methenyltetrahydrofolate (R02301, EC 6.3.3.2). Catalysed by 5-formyltetrahydrofolate cyclo-ligase: CwatDRAFT_0241.
  5,10-Methenyltetrahydrofolate => Tetrahydrofolate. 5'-Phosphoribosylglycinamide + 5,10-Methenyltetrahydrofolate + H2O <=> 5'-Phosphoribosyl-N-formylglycinamide + Tetrahydrofolate (R04326, EC 2.1.2.2). Catalysed by phosphoribosylglycinamide formyltransferase 1: CwatDRAFT_4940.
  10-Formyltetrahydrofolate <=> Tetrahydrofolate. 10-Formyltetrahydrofolate + 5'-Phosphoribosylglycinamide <=> Tetrahydrofolate + 5'-Phosphoribosyl-N-formylglycinamide (R04325, EC 2.1.2.2). Catalysed by phosphoribosylglycinamide formyltransferase 1: CwatDRAFT_4940.
  10-Formyltetrahydrofolate <=> Tetrahydrofolate. 10-Formyltetrahydrofolate + 1-(5'-Phosphoribosyl)-5-amino-4-imidazolecarboxamide <=> Tetrahydrofolate + 1-(5'-Phosphoribosyl)-5-formamido-4-imidazolecarboxamide (R04560, EC 2.1.2.3). Catalysed by phosphoribosylaminoimidazolecarboxamide formyltransferase / IMP cyclohydrolase: CwatDRAFT_0942.

## Other genes on the map
  CwatDRAFT_2812: Glycine cleavage system P-protein [K00281; EC 1.4.4.2]
  CwatDRAFT_2494: Dihydrolipoamide dehydrogenase [K00382; EC 1.8.1.4]
  CwatDRAFT_4606: Glycine cleavage H-protein [K02437]

## Modules complete in this genome
  Glycine cleavage system (M00621)
